# Lysine biosynthesis - Blautia liquoris
KEGG pathway bliq00300
Organism: Blautia liquoris (Prokaryotes > Bacteria > Clostridia > Blautia)
The steps and any description are KEGG's general ones. This genome's genes are matched to them by orthology.
Class: Metabolism > Amino acid metabolism

Lysine biosynthesis, DAP aminotransferase pathway, aspartate => lysine (module M00527, complete in this genome)
1) L-Aspartate => 4-Phospho-L-aspartate. ATP + L-Aspartate <=> ADP + 4-Phospho-L-aspartate (R00480, EC 2.7.2.4). Catalysed by aspartate kinase: INP51_09295.
2) 4-Phospho-L-aspartate => L-Aspartate 4-semialdehyde. L-Aspartate 4-semialdehyde + Orthophosphate + NADP+ <=> 4-Phospho-L-aspartate + NADPH + H+ (R02291, EC 1.2.1.11). Catalysed by aspartate-semialdehyde dehydrogenase: asd (INP51_07955).
3) L-Aspartate 4-semialdehyde => (2S,4S)-4-Hydroxy-2,3,4,5-tetrahydrodipicolinate. L-Aspartate 4-semialdehyde + Pyruvate <=> (2S,4S)-4-Hydroxy-2,3,4,5-tetrahydrodipicolinate + H2O (R10147, EC 4.3.3.7). Catalysed by 4-hydroxy-tetrahydrodipicolinate synthase: INP51_01410.
4) (2S,4S)-4-Hydroxy-2,3,4,5-tetrahydrodipicolinate => 2,3,4,5-Tetrahydrodipicolinate. 2,3,4,5-Tetrahydrodipicolinate + NAD+ + H2O <=> (2S,4S)-4-Hydroxy-2,3,4,5-tetrahydrodipicolinate + NADH + H+ (R04198, EC 1.17.1.8). Catalysed by 4-hydroxy-tetrahydrodipicolinate reductase: INP51_01415. Alternatively: 2,3,4,5-Tetrahydrodipicolinate + NADP+ + H2O <=> (2S,4S)-4-Hydroxy-2,3,4,5-tetrahydrodipicolinate + NADPH + H+ (R04199, EC 1.17.1.8). Catalysed by 4-hydroxy-tetrahydrodipicolinate reductase: INP51_01415.
5) 2,3,4,5-Tetrahydrodipicolinate <=> LL-2,6-Diaminoheptanedioate. LL-2,6-Diaminoheptanedioate + 2-Oxoglutarate <=> 2,3,4,5-Tetrahydrodipicolinate + L-Glutamate + H2O (R07613, EC 2.6.1.83). Catalysed by LL-diaminopimelate aminotransferase: INP51_06790.
6) LL-2,6-Diaminoheptanedioate <=> meso-2,6-Diaminoheptanedioate (R02735, EC 5.1.1.7). Catalysed by diaminopimelate epimerase: INP51_00620.
7) meso-2,6-Diaminoheptanedioate => L-Lysine. meso-2,6-Diaminoheptanedioate <=> L-Lysine + CO2 (R00451, EC 4.1.1.20). Catalysed by diaminopimelate decarboxylase: INP51_11385, INP51_03480.

Lysine biosynthesis, succinyl-DAP pathway, aspartate => lysine (module M00016, partly present)
1) L-Aspartate => 4-Phospho-L-aspartate. Reaction R00480 (INP51_09295), as in step 1 of module M00527.
2) 4-Phospho-L-aspartate => L-Aspartate 4-semialdehyde. Reaction R02291 (asd), as in step 2 of module M00527.
3) L-Aspartate 4-semialdehyde => (2S,4S)-4-Hydroxy-2,3,4,5-tetrahydrodipicolinate. Reaction R10147 (INP51_01410), as in step 3 of module M00527.
4) (2S,4S)-4-Hydroxy-2,3,4,5-tetrahydrodipicolinate => 2,3,4,5-Tetrahydrodipicolinate. Reaction R04198 (INP51_01415), as in step 4 of module M00527. Alternatively: Reaction R04199 (INP51_01415), as in step 4 of module M00527.
5) 2,3,4,5-Tetrahydrodipicolinate => N-Succinyl-2-L-amino-6-oxoheptanedioate. Reaction R04365. No gene is listed for this step.
6) N-Succinyl-2-L-amino-6-oxoheptanedioate <=> N-Succinyl-LL-2,6-diaminoheptanedioate. N-Succinyl-LL-2,6-diaminoheptanedioate + 2-Oxoglutarate <=> N-Succinyl-2-L-amino-6-oxoheptanedioate + L-Glutamate (R04475, EC 2.6.1.17). Catalysed by acetylornithine/N-succinyldiaminopimelate aminotransferase: INP51_10005.
7) N-Succinyl-LL-2,6-diaminoheptanedioate => LL-2,6-Diaminoheptanedioate. N-Succinyl-LL-2,6-diaminoheptanedioate + H2O <=> Succinate + LL-2,6-Diaminoheptanedioate (R02734, EC 3.5.1.18). Catalysed by succinyl-diaminopimelate desuccinylase: INP51_08220, INP51_10700.
8) LL-2,6-Diaminoheptanedioate <=> meso-2,6-Diaminoheptanedioate. Reaction R02735 (INP51_00620), as in step 6 of module M00527.
9) meso-2,6-Diaminoheptanedioate => L-Lysine. Reaction R00451 (INP51_11385, INP51_03480), as in step 7 of module M00527.

Further reactions
L-2-Amino-6-oxoheptanedioate <=> meso-2,6-Diaminoheptanedioate. meso-2,6-Diaminoheptanedioate + NADP+ + H2O <=> L-2-Amino-6-oxoheptanedioate + Ammonia + NADPH + H+ (R02755, EC 1.4.1.16). Catalysed by diaminopimelate dehydrogenase: INP51_08365.
meso-2,6-Diaminoheptanedioate => UDP-N-acetylmuramoyl-L-alanyl-gamma-D-glutamyl-meso-2,6-diaminopimelate. ATP + UDP-N-acetylmuramoyl-L-alanyl-D-glutamate + meso-2,6-Diaminoheptanedioate <=> ADP + Orthophosphate + UDP-N-acetylmuramoyl-L-alanyl-gamma-D-glutamyl-meso-2,6-diaminopimelate (R02788, EC 6.3.2.13). Catalysed by UDP-N-acetylmuramoyl-L-alanyl-D-glutamate--2,6-diaminopimelate ligase: INP51_04465.
UDP-N-acetylmuramoyl-L-alanyl-gamma-D-glutamyl-meso-2,6-diaminopimelate => UDP-N-acetylmuramoyl-L-alanyl-D-glutamyl-6-carboxy-L-lysyl-D-alanyl-D-alanine. ATP + UDP-N-acetylmuramoyl-L-alanyl-gamma-D-glutamyl-meso-2,6-diaminopimelate + D-Alanyl-D-alanine <=> ADP + Orthophosphate + UDP-N-acetylmuramoyl-L-alanyl-D-glutamyl-6-carboxy-L-lysyl-D-alanyl-D-alanine (R04617, EC 6.3.2.10). Catalysed by UDP-N-acetylmuramoyl-tripeptide--D-alanyl-D-alanine ligase: INP51_01525.
L-Homoserine <=> L-Aspartate 4-semialdehyde. L-Homoserine + NAD+ <=> L-Aspartate 4-semialdehyde + NADH + H+ (R01773, EC 1.1.1.3). Catalysed by homoserine dehydrogenase: INP51_01460.
L-Homoserine <=> L-Aspartate 4-semialdehyde. L-Homoserine + NADP+ <=> L-Aspartate 4-semialdehyde + NADPH + H+ (R01775, EC 1.1.1.3). Catalysed by homoserine dehydrogenase: INP51_01460.

Compounds on the reference map, across all species
Acetyl-CoA; 2-Oxoglutarate; L-Lysine; L-Aspartate; L-Homoserine; 2-Oxoadipate; L-Aspartate 4-semialdehyde; N6-(L-1,3-Dicarboxypropyl)-L-lysine; LL-2,6-Diaminoheptanedioate; meso-2,6-Diaminoheptanedioate; L-2-Aminoadipate; (R)-2-Hydroxybutane-1,2,4-tricarboxylate; 4-Phospho-L-aspartate; L-2-Amino-6-oxoheptanedioate; 2,3,4,5-Tetrahydrodipicolinate; (Z)-But-1-ene-1,2,4-tricarboxylate; L-2-Aminoadipate 6-semialdehyde; N6-Acetyl-LL-2,6-diaminoheptanedioate; N-Succinyl-LL-2,6-diaminoheptanedioate; N-Succinyl-2-L-amino-6-oxoheptanedioate; UDP-N-acetylmuramoyl-L-alanyl-gamma-D-glutamyl-meso-2,6-diaminopimelate; UDP-N-acetylmuramoyl-L-alanyl-D-glutamyl-6-carboxy-L-lysyl-D-alanyl-D-alanine; alpha-Aminoadipoyl-S-acyl enzyme; N-Acetyl-L-2-amino-6-oxopimelate; L-2-Aminoadipate adenylate; Homoisocitrate; L-Pyrrolysine; LysW-gamma-L-alpha-aminoadipate; LysW-gamma-L-alpha-aminoadipyl 6-phosphate; LysW-gamma-L-alpha-aminoadipate 6-semialdehyde; LysW-gamma-L-lysine; (2S,4S)-4-Hydroxy-2,3,4,5-tetrahydrodipicolinate; (2R,3R)-3-Methylornithine; (2R,3R)-3-Methylornithinyl-N6-lysine; (2R,3R)-3-Methylglutamyl-5-semialdehyde-N6-lysine

Modules complete in this genome
Lysine biosynthesis, DAP dehydrogenase pathway, aspartate => lysine (M00526)
Lysine biosynthesis, DAP aminotransferase pathway, aspartate => lysine (M00527)

Related pathways
Glycolysis / Gluconeogenesis; Citrate cycle (TCA cycle); Alanine, aspartate and glutamate metabolism; Glycine, serine and threonine metabolism; Lysine degradation; Peptidoglycan biosynthesis; Pyruvate metabolism
